L-phenylalanine biosynthesis in Rubellimicrobium thermophilum DSM 16684

Class: Amino-acid biosynthesis. Proteins placed by automatic annotation (unreviewed entries).

Sub-pathway: phenylpyruvate from prephenate
Step 1 of 1: prephenate dehydratase (EC 4.2.1.51). Genes: ruthe_01929 (S9QZ95)
  prephenate + H(+) = 3-phenylpyruvate + CO2 + H2O [RHEA:21648]
